Organism: Aquilegia oxysepala
Source: MapMan bin assignment (PLAZA 5.0)

Genes assigned to this bin (1):
- Aqoxy3G00012

MapMan bin: RNA biosynthesis > organelle machinery > RNA polymerase activities > plastid-encoded RNA polymerase (PEP) complex > essential co-factor components > component PAP4/FSD3
Identifier: 15.6.1.2.2.4
Parent bin: RNA biosynthesis > organelle machinery > RNA polymerase activities > plastid-encoded RNA polymerase (PEP) complex > essential co-factor components
